# Rsa1.0_00008.1_g00055.1 targets

Organism: Raphanus sativus
Source: PlantRegMap
Method: promoter motif matches that lie in conserved elements or pass the FunTFBS conservation filter

Targets with a functional binding site (FunTFBS) (131):
Rsa1.0_06183.1_g00002.1, Rsa1.0_01119.1_g00006.1, Rsa1.0_00038.1_g00045.1, Rsa1.0_00819.1_g00012.1, Rsa1.0_01707.1_g00005.1, Rsa1.0_00079.1_g00026.1, Rsa1.0_01156.1_g00009.1, Rsa1.0_02356.1_g00002.1, Rsa1.0_03660.1_g00001.1, Rsa1.0_00079.1_g00024.1, Rsa1.0_01119.1_g00009.1, Rsa1.0_03956.1_g00004.1, Rsa1.0_00364.1_g00001.1, Rsa1.0_00100.1_g00046.1, Rsa1.0_00224.1_g00005.1, Rsa1.0_03471.1_g00002.1, Rsa1.0_01397.1_g00003.1, Rsa1.0_00303.1_g00004.1, Rsa1.0_02377.1_g00004.1, Rsa1.0_03847.1_g00002.1, Rsa1.0_00369.1_g00005.1, Rsa1.0_00419.1_g00018.1, Rsa1.0_03623.1_g00002.1, Rsa1.0_00020.1_g00004.1, Rsa1.0_00877.1_g00004.1,
Rsa1.0_00257.1_g00001.1, Rsa1.0_00722.1_g00002.1, Rsa1.0_03602.1_g00002.1, Rsa1.0_00217.1_g00014.1, Rsa1.0_00135.1_g00024.1, Rsa1.0_00088.1_g00035.1, Rsa1.0_00484.1_g00007.1, Rsa1.0_00601.1_g00016.1, Rsa1.0_00651.1_g00005.1, Rsa1.0_00101.1_g00012.1, Rsa1.0_03300.1_g00004.1, Rsa1.0_05577.1_g00002.1, Rsa1.0_02239.1_g00004.1, Rsa1.0_00055.1_g00038.1, Rsa1.0_00651.1_g00004.1, Rsa1.0_01510.1_g00006.1, Rsa1.0_04102.1_g00004.1, Rsa1.0_02257.1_g00008.1, Rsa1.0_01437.1_g00008.1, Rsa1.0_03602.1_g00001.1, Rsa1.0_00264.1_g00017.1, Rsa1.0_03068.1_g00002.1, Rsa1.0_04442.1_g00002.1, Rsa1.0_03775.1_g00004.1, Rsa1.0_00424.1_g00003.1,
Rsa1.0_01052.1_g00003.1, Rsa1.0_02772.1_g00002.1, Rsa1.0_05621.1_g00001.1, Rsa1.0_00215.1_g00023.1, Rsa1.0_00009.1_g00030.1, Rsa1.0_00081.1_g00009.1, Rsa1.0_02257.1_g00001.1, Rsa1.0_00771.1_g00001.1, Rsa1.0_01441.1_g00007.1, Rsa1.0_00349.1_g00017.1, Rsa1.0_00373.1_g00002.1, Rsa1.0_03617.1_g00001.1, Rsa1.0_00128.1_g00049.1, Rsa1.0_00237.1_g00043.1, Rsa1.0_00093.1_g00004.1, Rsa1.0_04475.1_g00001.1, Rsa1.0_00204.1_g00022.1, Rsa1.0_00111.1_g00001.1, Rsa1.0_00846.1_g00006.1, Rsa1.0_00349.1_g00016.1, Rsa1.0_00837.1_g00004.1, Rsa1.0_02271.1_g00002.1, Rsa1.0_05083.1_g00002.1, Rsa1.0_02222.1_g00006.1, Rsa1.0_00178.1_g00005.1,
Rsa1.0_00085.1_g00007.1, Rsa1.0_02177.1_g00001.1, Rsa1.0_00154.1_g00011.1, Rsa1.0_01025.1_g00003.1, Rsa1.0_01245.1_g00007.1, Rsa1.0_00034.1_g00017.1, Rsa1.0_01079.1_g00006.1, Rsa1.0_01828.1_g00005.1, Rsa1.0_00449.1_g00007.1, Rsa1.0_00079.1_g00023.1, Rsa1.0_00116.1_g00035.1, Rsa1.0_03261.1_g00004.1, Rsa1.0_03328.1_g00002.1, Rsa1.0_00111.1_g00002.1, Rsa1.0_06092.1_g00004.1, Rsa1.0_05206.1_g00003.1, Rsa1.0_04021.1_g00002.1, Rsa1.0_00001.1_g00012.1, Rsa1.0_06737.1_g00002.1, Rsa1.0_00600.1_g00013.1, Rsa1.0_00811.1_g00001.1, Rsa1.0_00094.1_g00013.1, Rsa1.0_02648.1_g00007.1, Rsa1.0_00079.1_g00027.1, Rsa1.0_00050.1_g00013.1,
Rsa1.0_01183.1_g00004.1, Rsa1.0_02666.1_g00004.1, Rsa1.0_00369.1_g00023.1, Rsa1.0_00083.1_g00017.1, Rsa1.0_00373.1_g00011.1, Rsa1.0_01004.1_g00012.1, Rsa1.0_00235.1_g00024.1, Rsa1.0_04535.1_g00006.1, Rsa1.0_01481.1_g00011.1, Rsa1.0_01959.1_g00007.1, Rsa1.0_01614.1_g00003.1, Rsa1.0_01717.1_g00007.1, Rsa1.0_02848.1_g00007.1, Rsa1.0_00571.1_g00023.1, Rsa1.0_00075.1_g00009.1, Rsa1.0_00201.1_g00021.1, Rsa1.0_00377.1_g00010.1, Rsa1.0_02922.1_g00004.1, Rsa1.0_00297.1_g00014.1, Rsa1.0_01611.1_g00006.1, Rsa1.0_00238.1_g00003.1, Rsa1.0_04456.1_g00003.1, Rsa1.0_06797.1_g00002.1, Rsa1.0_00805.1_g00007.1, Rsa1.0_01419.1_g00017.1,
Rsa1.0_00551.1_g00018.1, Rsa1.0_00668.1_g00012.1, Rsa1.0_04288.1_g00004.1, Rsa1.0_01751.1_g00006.1, Rsa1.0_00047.1_g00017.1, Rsa1.0_00779.1_g00011.1

Targets with a motif in a conserved element (424):
Rsa1.0_01450.1_g00003.1, Rsa1.0_04279.1_g00003.1, Rsa1.0_00427.1_g00013.1, Rsa1.0_03985.1_g00001.1, Rsa1.0_00213.1_g00007.1, Rsa1.0_00224.1_g00038.1, Rsa1.0_03556.1_g00001.1, Rsa1.0_02230.1_g00002.1, Rsa1.0_01249.1_g00022.1, Rsa1.0_00341.1_g00038.1, Rsa1.0_01161.1_g00008.1, Rsa1.0_02477.1_g00005.1, Rsa1.0_00382.1_g00030.1, Rsa1.0_00112.1_g00019.1, Rsa1.0_05262.1_g00003.1, Rsa1.0_02931.1_g00009.1, Rsa1.0_01344.1_g00011.1, Rsa1.0_00237.1_g00022.1, Rsa1.0_00070.1_g00032.1, Rsa1.0_01592.1_g00003.1, Rsa1.0_01733.1_g00002.1, Rsa1.0_00027.1_g00012.1, Rsa1.0_00713.1_g00009.1, Rsa1.0_01696.1_g00013.1, Rsa1.0_05464.1_g00001.1,
Rsa1.0_01981.1_g00006.1, Rsa1.0_00437.1_g00012.1, Rsa1.0_05863.1_g00002.1, Rsa1.0_01444.1_g00012.1, Rsa1.0_05541.1_g00002.1, Rsa1.0_00001.1_g00004.1, Rsa1.0_02356.1_g00006.1, Rsa1.0_00047.1_g00003.1, Rsa1.0_00083.1_g00031.1, Rsa1.0_00310.1_g00014.1, Rsa1.0_04282.1_g00001.1, Rsa1.0_02043.1_g00011.1, Rsa1.0_01527.1_g00001.1, Rsa1.0_04279.1_g00004.1, Rsa1.0_00302.1_g00022.1, Rsa1.0_05110.1_g00001.1, Rsa1.0_05648.1_g00002.1, Rsa1.0_00724.1_g00001.1, Rsa1.0_04318.1_g00002.1, Rsa1.0_03125.1_g00005.1, Rsa1.0_02385.1_g00003.1, Rsa1.0_00308.1_g00006.1, Rsa1.0_00055.1_g00056.1, Rsa1.0_06399.1_g00001.1, Rsa1.0_01466.1_g00004.1,
Rsa1.0_02367.1_g00001.1, Rsa1.0_03169.1_g00004.1, Rsa1.0_03790.1_g00004.1, Rsa1.0_01357.1_g00009.1, Rsa1.0_01420.1_g00003.1, Rsa1.0_00116.1_g00028.1, Rsa1.0_00675.1_g00017.1, Rsa1.0_01232.1_g00005.1, Rsa1.0_00265.1_g00001.1, Rsa1.0_00533.1_g00004.1, Rsa1.0_00679.1_g00013.1, Rsa1.0_00683.1_g00015.1, Rsa1.0_02493.1_g00002.1, Rsa1.0_05015.1_g00004.1, Rsa1.0_00171.1_g00020.1, Rsa1.0_02723.1_g00004.1, Rsa1.0_03414.1_g00004.1, Rsa1.0_02406.1_g00009.1, Rsa1.0_01987.1_g00004.1, Rsa1.0_00027.1_g00041.1, Rsa1.0_00104.1_g00022.1, Rsa1.0_00512.1_g00004.1, Rsa1.0_00273.1_g00025.1, Rsa1.0_00051.1_g00022.1, Rsa1.0_00853.1_g00009.1,
Rsa1.0_00256.1_g00010.1, Rsa1.0_00012.1_g00007.1, Rsa1.0_00773.1_g00012.1, Rsa1.0_01782.1_g00010.1, Rsa1.0_00661.1_g00006.1, Rsa1.0_00131.1_g00037.1, Rsa1.0_04500.1_g00002.1, Rsa1.0_00171.1_g00012.1, Rsa1.0_00009.1_g00040.1, Rsa1.0_02043.1_g00010.1, Rsa1.0_00213.1_g00019.1, Rsa1.0_00466.1_g00002.1, Rsa1.0_03590.1_g00002.1, Rsa1.0_01204.1_g00001.1, Rsa1.0_00486.1_g00012.1, Rsa1.0_05177.1_g00004.1, Rsa1.0_00337.1_g00005.1, Rsa1.0_02888.1_g00003.1, Rsa1.0_00812.1_g00003.1, Rsa1.0_01157.1_g00005.1, Rsa1.0_00253.1_g00001.1, Rsa1.0_01312.1_g00004.1, Rsa1.0_00762.1_g00010.1, Rsa1.0_01971.1_g00002.1, Rsa1.0_02411.1_g00004.1,
Rsa1.0_01502.1_g00008.1, Rsa1.0_04274.1_g00001.1, Rsa1.0_02041.1_g00002.1, Rsa1.0_00491.1_g00014.1, Rsa1.0_00107.1_g00071.1, Rsa1.0_02798.1_g00005.1, Rsa1.0_00296.1_g00019.1, Rsa1.0_00327.1_g00006.1, Rsa1.0_01254.1_g00005.1, Rsa1.0_00042.1_g00006.1, Rsa1.0_02541.1_g00005.1, Rsa1.0_00717.1_g00008.1, Rsa1.0_05061.1_g00001.1, Rsa1.0_00179.1_g00003.1, Rsa1.0_03912.1_g00004.1, Rsa1.0_00604.1_g00010.1, Rsa1.0_01460.1_g00008.1, Rsa1.0_06699.1_g00001.1, Rsa1.0_05412.1_g00001.1, Rsa1.0_00123.1_g00028.1, Rsa1.0_03187.1_g00002.1, Rsa1.0_01285.1_g00002.1, Rsa1.0_00835.1_g00002.1, Rsa1.0_02347.1_g00002.1, Rsa1.0_02204.1_g00009.1,
Rsa1.0_06989.1_g00003.1, Rsa1.0_00632.1_g00007.1, Rsa1.0_00189.1_g00008.1, Rsa1.0_00118.1_g00013.1, Rsa1.0_02628.1_g00006.1, Rsa1.0_04632.1_g00001.1, Rsa1.0_00111.1_g00045.1, Rsa1.0_01372.1_g00006.1, Rsa1.0_00157.1_g00027.1, Rsa1.0_01868.1_g00001.1, Rsa1.0_03102.1_g00004.1, Rsa1.0_01010.1_g00005.1, Rsa1.0_05398.1_g00001.1, Rsa1.0_00384.1_g00004.1, Rsa1.0_01534.1_g00007.1, Rsa1.0_00708.1_g00007.1, Rsa1.0_01692.1_g00001.1, Rsa1.0_00873.1_g00003.1, Rsa1.0_00239.1_g00016.1, Rsa1.0_01039.1_g00011.1, Rsa1.0_01182.1_g00009.1, Rsa1.0_00015.1_g00084.1, Rsa1.0_00736.1_g00006.1, Rsa1.0_00473.1_g00018.1, Rsa1.0_03852.1_g00001.1,
Rsa1.0_00435.1_g00013.1, Rsa1.0_00564.1_g00012.1, Rsa1.0_02223.1_g00003.1, Rsa1.0_02641.1_g00004.1, Rsa1.0_00423.1_g00010.1, Rsa1.0_00457.1_g00009.1, Rsa1.0_02459.1_g00008.1, Rsa1.0_00001.1_g00072.1, Rsa1.0_00531.1_g00003.1, Rsa1.0_05616.1_g00003.1, Rsa1.0_00637.1_g00003.1, Rsa1.0_00392.1_g00009.1, Rsa1.0_00457.1_g00008.1, Rsa1.0_01883.1_g00004.1, Rsa1.0_00442.1_g00002.1, Rsa1.0_00159.1_g00049.1, Rsa1.0_00236.1_g00003.1, Rsa1.0_06753.1_g00002.1, Rsa1.0_00145.1_g00022.1, Rsa1.0_03100.1_g00002.1, Rsa1.0_00042.1_g00008.1, Rsa1.0_05755.1_g00004.1, Rsa1.0_00014.1_g00003.1, Rsa1.0_03338.1_g00002.1, Rsa1.0_04649.1_g00001.1,
Rsa1.0_00045.1_g00066.1, Rsa1.0_00740.1_g00007.1, Rsa1.0_02120.1_g00006.1, Rsa1.0_06883.1_g00001.1, Rsa1.0_01306.1_g00007.1, Rsa1.0_02104.1_g00001.1, Rsa1.0_00555.1_g00001.1, Rsa1.0_00117.1_g00015.1, Rsa1.0_00168.1_g00005.1, Rsa1.0_00251.1_g00012.1, Rsa1.0_00387.1_g00020.1, Rsa1.0_01149.1_g00019.1, Rsa1.0_01110.1_g00006.1, Rsa1.0_02772.1_g00008.1, Rsa1.0_00648.1_g00008.1, Rsa1.0_00051.1_g00031.1, Rsa1.0_02976.1_g00006.1, Rsa1.0_00355.1_g00001.1, Rsa1.0_00215.1_g00008.1, Rsa1.0_01947.1_g00002.1, Rsa1.0_00044.1_g00013.1, Rsa1.0_01531.1_g00003.1, Rsa1.0_01537.1_g00021.1, Rsa1.0_00050.1_g00024.1, Rsa1.0_02676.1_g00002.1,
Rsa1.0_00100.1_g00019.1, Rsa1.0_00989.1_g00003.1, Rsa1.0_00604.1_g00009.1, Rsa1.0_00006.1_g00055.1, Rsa1.0_00211.1_g00027.1, Rsa1.0_06762.1_g00001.1, Rsa1.0_03673.1_g00007.1, Rsa1.0_00088.1_g00005.1, Rsa1.0_00142.1_g00004.1, Rsa1.0_06009.1_g00003.1, Rsa1.0_04396.1_g00002.1, Rsa1.0_01226.1_g00002.1, Rsa1.0_00028.1_g00017.1, Rsa1.0_00018.1_g00002.1, Rsa1.0_00612.1_g00014.1, Rsa1.0_01525.1_g00007.1, Rsa1.0_02987.1_g00001.1, Rsa1.0_04985.1_g00003.1, Rsa1.0_00656.1_g00004.1, Rsa1.0_02727.1_g00001.1, Rsa1.0_01376.1_g00009.1, Rsa1.0_03001.1_g00002.1, Rsa1.0_00709.1_g00011.1, Rsa1.0_00154.1_g00018.1, Rsa1.0_00252.1_g00017.1,
Rsa1.0_01630.1_g00002.1, Rsa1.0_00092.1_g00028.1, Rsa1.0_00689.1_g00003.1, Rsa1.0_01928.1_g00001.1, Rsa1.0_03039.1_g00003.1, Rsa1.0_06154.1_g00001.1, Rsa1.0_06344.1_g00004.1, Rsa1.0_02964.1_g00002.1, Rsa1.0_03382.1_g00004.1, Rsa1.0_04670.1_g00002.1, Rsa1.0_00015.1_g00018.1, Rsa1.0_04061.1_g00002.1, Rsa1.0_01919.1_g00003.1, Rsa1.0_03995.1_g00001.1, Rsa1.0_05550.1_g00001.1, Rsa1.0_02369.1_g00003.1, Rsa1.0_00416.1_g00005.1, Rsa1.0_02648.1_g00009.1, Rsa1.0_00595.1_g00001.1, Rsa1.0_02297.1_g00005.1, Rsa1.0_00067.1_g00037.1, Rsa1.0_06566.1_g00001.1, Rsa1.0_00437.1_g00013.1, Rsa1.0_00064.1_g00033.1, Rsa1.0_01344.1_g00003.1,
Rsa1.0_00112.1_g00007.1, Rsa1.0_00245.1_g00019.1, Rsa1.0_00009.1_g00044.1, Rsa1.0_00361.1_g00016.1, Rsa1.0_00122.1_g00034.1, Rsa1.0_00356.1_g00011.1, Rsa1.0_03169.1_g00003.1, Rsa1.0_01159.1_g00005.1, Rsa1.0_01509.1_g00007.1, Rsa1.0_00385.1_g00019.1, Rsa1.0_01306.1_g00005.1, Rsa1.0_00113.1_g00017.1, Rsa1.0_02295.1_g00008.1, Rsa1.0_01976.1_g00007.1, Rsa1.0_00327.1_g00004.1, Rsa1.0_00067.1_g00053.1, Rsa1.0_00882.1_g00004.1, Rsa1.0_05032.1_g00003.1, Rsa1.0_00324.1_g00004.1, Rsa1.0_02362.1_g00002.1, Rsa1.0_00003.1_g00004.1, Rsa1.0_00529.1_g00002.1, Rsa1.0_00467.1_g00020.1, Rsa1.0_02079.1_g00002.1, Rsa1.0_00576.1_g00010.1,
Rsa1.0_01537.1_g00001.1, Rsa1.0_02605.1_g00001.1, Rsa1.0_00365.1_g00018.1, Rsa1.0_00752.1_g00011.1, Rsa1.0_01458.1_g00014.1, Rsa1.0_00383.1_g00036.1, Rsa1.0_00244.1_g00002.1, Rsa1.0_02166.1_g00002.1, Rsa1.0_01733.1_g00001.1, Rsa1.0_00167.1_g00013.1, Rsa1.0_02413.1_g00004.1, Rsa1.0_00512.1_g00022.1, Rsa1.0_00100.1_g00018.1, Rsa1.0_00145.1_g00029.1, Rsa1.0_03849.1_g00003.1, Rsa1.0_03107.1_g00004.1, Rsa1.0_00936.1_g00002.1, Rsa1.0_00453.1_g00009.1, Rsa1.0_00172.1_g00001.1, Rsa1.0_01943.1_g00004.1, Rsa1.0_06190.1_g00002.1, Rsa1.0_00570.1_g00009.1, Rsa1.0_00449.1_g00012.1, Rsa1.0_00064.1_g00030.1, Rsa1.0_02459.1_g00009.1,
Rsa1.0_00109.1_g00013.1, Rsa1.0_03414.1_g00001.1, Rsa1.0_01534.1_g00008.1, Rsa1.0_00989.1_g00002.1, Rsa1.0_00254.1_g00005.1, Rsa1.0_00058.1_g00001.1, Rsa1.0_00672.1_g00006.1, Rsa1.0_02493.1_g00001.1, Rsa1.0_00058.1_g00013.1, Rsa1.0_02889.1_g00003.1, Rsa1.0_01654.1_g00006.1, Rsa1.0_02888.1_g00004.1, Rsa1.0_00140.1_g00006.1, Rsa1.0_00074.1_g00020.1, Rsa1.0_00108.1_g00074.1, Rsa1.0_01097.1_g00007.1, Rsa1.0_01667.1_g00002.1, Rsa1.0_01018.1_g00013.1, Rsa1.0_01393.1_g00002.1, Rsa1.0_05583.1_g00002.1, Rsa1.0_03545.1_g00007.1, Rsa1.0_05109.1_g00001.1, Rsa1.0_00743.1_g00010.1, Rsa1.0_00639.1_g00008.1, Rsa1.0_02477.1_g00004.1,
Rsa1.0_00182.1_g00008.1, Rsa1.0_00412.1_g00004.1, Rsa1.0_02229.1_g00006.1, Rsa1.0_05015.1_g00003.1, Rsa1.0_03233.1_g00004.1, Rsa1.0_06344.1_g00001.1, Rsa1.0_00612.1_g00015.1, Rsa1.0_00065.1_g00043.1, Rsa1.0_01618.1_g00006.1, Rsa1.0_01149.1_g00018.1, Rsa1.0_01322.1_g00011.1, Rsa1.0_04396.1_g00003.1, Rsa1.0_00254.1_g00012.1, Rsa1.0_04805.1_g00001.1, Rsa1.0_04236.1_g00006.1, Rsa1.0_00454.1_g00012.1, Rsa1.0_00453.1_g00010.1, Rsa1.0_00713.1_g00010.1, Rsa1.0_00639.1_g00003.1, Rsa1.0_00004.1_g00030.1, Rsa1.0_00093.1_g00039.1, Rsa1.0_01657.1_g00002.1, Rsa1.0_00920.1_g00018.1, Rsa1.0_00170.1_g00017.1, Rsa1.0_00810.1_g00011.1,
Rsa1.0_00251.1_g00034.1, Rsa1.0_00854.1_g00010.1, Rsa1.0_00467.1_g00010.1, Rsa1.0_06545.1_g00001.1, Rsa1.0_00006.1_g00025.1, Rsa1.0_01059.1_g00002.1, Rsa1.0_01388.1_g00004.1, Rsa1.0_01393.1_g00001.1, Rsa1.0_01388.1_g00003.1, Rsa1.0_02608.1_g00001.1, Rsa1.0_00639.1_g00002.1, Rsa1.0_01339.1_g00008.1, Rsa1.0_00127.1_g00022.1, Rsa1.0_00185.1_g00008.1, Rsa1.0_00730.1_g00005.1, Rsa1.0_00116.1_g00002.1, Rsa1.0_00018.1_g00005.1, Rsa1.0_01207.1_g00003.1, Rsa1.0_00950.1_g00011.1, Rsa1.0_04565.1_g00001.1, Rsa1.0_00082.1_g00001.1, Rsa1.0_00218.1_g00008.1, Rsa1.0_00512.1_g00003.1, Rsa1.0_00336.1_g00029.1, Rsa1.0_00015.1_g00065.1,
Rsa1.0_00273.1_g00042.1, Rsa1.0_00959.1_g00006.1, Rsa1.0_00503.1_g00011.1, Rsa1.0_01219.1_g00009.1, Rsa1.0_01472.1_g00006.1, Rsa1.0_02204.1_g00010.1, Rsa1.0_00423.1_g00014.1, Rsa1.0_00948.1_g00005.1, Rsa1.0_00031.1_g00034.1, Rsa1.0_00734.1_g00004.1, Rsa1.0_05874.1_g00002.1, Rsa1.0_01452.1_g00010.1, Rsa1.0_00240.1_g00025.1, Rsa1.0_01883.1_g00008.1, Rsa1.0_00510.1_g00005.1, Rsa1.0_03174.1_g00002.1, Rsa1.0_02727.1_g00002.1, Rsa1.0_04469.1_g00004.1, Rsa1.0_00612.1_g00017.1, Rsa1.0_00946.1_g00007.1, Rsa1.0_06344.1_g00003.1, Rsa1.0_03399.1_g00004.1, Rsa1.0_00683.1_g00007.1, Rsa1.0_00414.1_g00007.1, Rsa1.0_00129.1_g00024.1,
Rsa1.0_03964.1_g00006.1, Rsa1.0_04106.1_g00002.1, Rsa1.0_00556.1_g00003.1, Rsa1.0_02625.1_g00010.1, Rsa1.0_01077.1_g00010.1, Rsa1.0_00199.1_g00014.1, Rsa1.0_02020.1_g00008.1, Rsa1.0_01484.1_g00005.1, Rsa1.0_00661.1_g00007.1, Rsa1.0_03336.1_g00004.1, Rsa1.0_00376.1_g00013.1, Rsa1.0_00060.1_g00015.1, Rsa1.0_01390.1_g00003.1, Rsa1.0_00064.1_g00012.1, Rsa1.0_00466.1_g00010.1, Rsa1.0_02426.1_g00003.1, Rsa1.0_01363.1_g00004.1, Rsa1.0_00913.1_g00005.1, Rsa1.0_04184.1_g00001.1, Rsa1.0_00124.1_g00033.1, Rsa1.0_06712.1_g00001.1, Rsa1.0_00205.1_g00033.1, Rsa1.0_02265.1_g00003.1, Rsa1.0_01528.1_g00001.1
